AMP biosynthesis via de novo pathway in Jiangella aurantiaca

Class: Purine metabolism. Proteins placed by automatic annotation (unreviewed entries).

Sub-pathway: AMP from IMP
Step 1 of 2: adenylosuccinate synthase (EC 6.3.4.4). Genes: purA (E1262_24685, A0A4R5A1K9)
  IMP + L-aspartate + GTP = N(6)-(1,2-dicarboxyethyl)-AMP + GDP + phosphate + 2 H(+) [RHEA:15753]
Step 2 of 2: adenylosuccinate lyase (EC 4.3.2.2). Genes: E1262_29100 (A0A4R5A3R9)
  N(6)-(1,2-dicarboxyethyl)-AMP = fumarate + AMP [RHEA:16853]
  (2S)-2-[5-amino-1-(5-phospho-beta-D-ribosyl)imidazole-4-carboxamido]succinate = 5-amino-1-(5-phospho-beta-D-ribosyl)imidazole-4-carboxamide + fumarate [RHEA:23920]
